A KEGG organism pathway
Organism: Methylomarinum roseum (Prokaryotes > Bacteria > other Gammaproteobacteria > Methylomarinum)
The steps and any description are KEGG's general ones. This genome's genes are matched to them by orthology.

Interactions and regulation (reference wiring, genes placed by orthology):
* Q9L42_012650 [iscS]/Q9L42_019985 [iscS] activates sseA/Q9L42_000430 [TST].
* Q9L42_012650 [iscS]/Q9L42_019985 [iscS] activates Q9L42_006685 [tusA]/Q9L42_016005 [tusA].
* Q9L42_006685 [tusA]/Q9L42_016005 [tusA] activates tusD.
* tusD activates tusC and Q9L42_000480 [tusE].
* Q9L42_000480 [tusE] activates mnmA/Q9L42_006680 [mnmA] by binding.
* Q9L42_008905 [moaD] binds Q9L42_006935 [moeB].
* Q9L42_008905 [moaD] activates Q9L42_008910 [MOCS2B].
* Q9L42_012650 [iscS]/Q9L42_019985 [iscS] activates Q9L42_006935 [moeB].
* tusB activates tusC.

Genes:
* Q9L42_012650: cysteine desulfurase family protein [K04487; EC 2.8.1.7]
* Q9L42_019985: cysteine desulfurase family protein [K04487; EC 2.8.1.7]
* Q9L42_000430: sulfurtransferase [K01011; EC 2.8.1.1, 2.8.1.2]
* sseA (Q9L42_019655): (GenBank) 3-mercaptopyruvate sulfurtransferase [K01011; EC 2.8.1.1, 2.8.1.2]
* Q9L42_006685: sulfurtransferase TusA family protein [K04085; EC 2.8.1.-]
* Q9L42_016005: sulfurtransferase TusA family protein [K04085; EC 2.8.1.-]
* tusB (Q9L42_000485): (GenBank) sulfurtransferase complex subunit TusB [K07237]
* tusC (Q9L42_014340): (GenBank) sulfurtransferase complex subunit TusC [K07236]
* tusD (Q9L42_014345): (GenBank) sulfurtransferase complex subunit TusD [K07235; EC 2.8.1.-]
* Q9L42_000480: TusE/DsrC/DsvC family sulfur relay protein [K11179; EC 2.8.1.-]
* Q9L42_006680: tRNA (5-methylaminomethyl-2-thiouridylate)-methyltransferase [K00566; EC 2.8.1.13]
* mnmA (Q9L42_015875): (GenBank) tRNA 2-thiouridine(34) synthase MnmA [K00566; EC 2.8.1.13]
* Q9L42_008910: molybdenum cofactor biosynthesis protein MoaE [K03635; EC 2.8.1.12]
* moaA (Q9L42_009020): (GenBank) GTP 3',8-cyclase MoaA [K03639; EC 4.1.99.22]
* Q9L42_008905: MoaD/ThiS family protein [K03636]
* Q9L42_006935: molybdopterin-synthase adenylyltransferase MoeB [K21029; EC 2.7.7.80]
* moaC (Q9L42_008900): (GenBank) cyclic pyranopterin monophosphate synthase MoaC [K03637; EC 4.6.1.17]
* moaB (Q9L42_006200): (GenBank) molybdenum cofactor biosynthesis protein B [K03638; EC 2.7.7.75]

This pathway is Sulfur relay system - Methylomarinum roseum.
KEGG pathway mech04122
Class: Genetic Information Processing > Folding, sorting and degradation

Ubiquitin and ubiquitin-like proteins (Ubls) are signalling messengers that control many cellular functions, such as cell proliferation, apoptosis, and DNA repair. It is suggested that Ub-protein modification evolved from prokaryotic sulfurtransfer systems. Molybdenum cofactor (Moco) and thiamin are sulfur-containing cofactors whose biosynthesis includes a key sulfur transfer step that uses unique sulfur carrier proteins, MoaD and ThiS. Ubiquitin, MoaD, and ThiS are all structurally related proteins whose C-termini are activated through adenylation by homologous E1-like enzymes. s2T biosynthesis may share similar chemistry with Moco and thiamin synthesis. In Saccharomyces cerevisiae, Urm1 and Uba4 function as part of a ubl protein conjugation system, though they have sequence homology to bacterial sulfur-transfer enzymes and the ability to function in sulfur transfer.
